L-lysine degradation via saccharopine pathway in Sporocytophaga myxococcoides

Class: Amino-acid degradation. Proteins placed by automatic annotation (unreviewed entries).

Sub-pathway: glutaryl-CoA from L-lysine
Step 6 of 6: dihydrolipoyllysine-residue succinyltransferase (EC 2.3.1.61). Genes: MYP_2043 (A0A098LD35)
  N(6)-[(R)-dihydrolipoyl]-L-lysyl-[protein] + succinyl-CoA = N(6)-[(R)-S(8)-succinyldihydrolipoyl]-L-lysyl-[protein] + CoA [RHEA:15213]
